One subsystem of EMBL GEMs Pontibaca methylaminivorans DSM 21219, a genome-scale metabolic model of Pontibaca methylaminivorans DSM 21219: 5 reactions and 3 genes.
The model file names no subsystems; reactions are grouped by the subsystem or pathway that their identifiers have in BiGG, VMH, KEGG or MetaCyc, so a group may be only a fragment of its pathway.

reaction | equation | compartment | EC | gene rule | PMID
Nicotinate-mononucleotide adenylyltransferase | ATP + Deamino-NAD+ + L-Glutamine + H2O => AMP + L-Glutamate + H+ + NAD+ + Diphosphate | cytosol | 6.3.5.1 | WP_076649554.1 | -
Nicotinamide ribonucleotide phosphohydrolase | H2O + NMN => Phosphate + N Ribosylnicotinamide C11H15N2O5 | cytosol | 3.1.3.5 | WP_076649583.1 or WP_076650002.1 | -
Purine nucleoside phosphorylase | Phosphate + N Ribosylnicotinamide C11H15N2O5 <=> H+ + Nicotinamide + Alpha-D-Ribose 1-phosphate | cytosol | 2.4.2.1 | - | -
Nicotinate D-ribonucleotide synthase (ATP) | ATP + Nicotinate D-ribonucleoside => ADP + H+ + Nicotinate D-ribonucleotide | cytosol | 2.7.1.173 | WP_076649583.1 | -
5'-nucleotidase | H2O + Nicotinate D-ribonucleotide => Phosphate + Nicotinate D-ribonucleoside | cytosol | 3.1.3.5 | WP_076650002.1 | -

Genes: WP_076649554.1, WP_076649583.1, WP_076650002.1

Subsystem: NAD Metabolism